# Base excision repair - Microcoleus vaginatus
KEGG pathway mvag03410
Organism: Microcoleus vaginatus (Prokaryotes > Bacteria > Cyanobacteriota > Microcoleus)
Derived from the reference map by orthology, which does not show that the pathway is active here.
Class: Genetic Information Processing > Replication and repair

Base excision repair (BER) is the predominant DNA damage repair pathway for the processing of small base lesions, derived from oxidation and alkylation damages. BER is normally defined as DNA repair initiated by lesion-specific DNA glycosylases and completed by either of the two sub-pathways: short-patch BER where only one nucleotide is replaced and long-patch BER where 2-13 nucleotides are replaced. Each sub-pathway of BER relies on the formation of protein complexes that assemble at the site of the DNA lesion and facilitate repair in a coordinated fashion. This process of complex formation appears to provide an increase in specificity and efficiency to the BER pathway, thereby facilitating the maintenance of genome integrity by preventing the accumulation of highly toxic repair intermediates.

Genes:
  nth (D0A34_08555): endonuclease III [K10773; EC 3.2.2.-, 4.2.99.18]
  D0A34_06830: DNA-3-methyladenine glycosylase [K03652; EC 3.2.2.21]
  D0A34_11540: DNA-formamidopyrimidine glycosylase [K10563; EC 3.2.2.23, 4.2.99.18]
  D0A34_17020: uracil-DNA glycosylase [K21929; EC 3.2.2.27]
  xth (D0A34_21820): exodeoxyribonuclease III [K01142; EC 3.1.11.2]
  D0A34_14090: single-stranded-DNA-specific exonuclease RecJ [K07462; EC 3.1.-.-]
  recJ (D0A34_15180): single-stranded-DNA-specific exonuclease RecJ [K07462; EC 3.1.-.-]
  ligA (D0A34_16050): NAD-dependent DNA ligase LigA [K01972; EC 6.5.1.2]
